Peptidyl-diphthamide biosynthesis in Brassica rapa

Class: Protein modification. Proteins placed by automatic annotation (unreviewed entries).

Member: 2-(3-amino-3-carboxypropyl)histidine synthase (EC 2.5.1.108). Genes: Bra010051 (M4D0Q2), BRAPAZ1V2_A06P35670.2 (A0A3P5YUF8)
  L-histidyl-[translation elongation factor 2] + S-adenosyl-L-methionine = 2-[(3S)-amino-3-carboxypropyl]-L-histidyl-[translation elongation factor 2] + S-methyl-5'-thioadenosine + H(+) [RHEA:36783]
Member: diphthine methyl ester synthase (EC 2.1.1.314). Genes: Bra011298 (M4D494), BRAPAZ1V2_A01P06390.2 (A0A3P5ZQ41)
  2-[(3S)-amino-3-carboxypropyl]-L-histidyl-[translation elongation factor 2] + 4 S-adenosyl-L-methionine = diphthine methyl ester-[translation elongation factor 2] + 4 S-adenosyl-L-homocysteine + 3 H(+) [RHEA:42652]
Other members. Genes: Bra007464 (M4CTC1), BRAPAZ1V2_A09P64510.2 (A0A8D9CZ65)
